One subsystem of EMBL GEMs Vibrio vulnificus CECT 4999, a genome-scale metabolic model of Vibrio vulnificus CECT 4999: 201 reactions and 10 genes (part 1 of 2).
The model file names no subsystems; reactions are grouped by the subsystem or pathway that their identifiers have in BiGG, VMH, KEGG or MetaCyc, so a group may be only a fragment of its pathway.

1. (S)-Propane-1,2-diol transport via diffusion (extracellular to periplasm)
   (S)-Propane-1,2-diol [extracellular space] <=> (S)-Propane-1,2-diol [periplasm]
   Genes: WP_015728110.1 or WP_015728471.1 or WP_039450285.1

2. 23cAMP transport via diffusion (extracellular to periplasm)
   2',3'-Cyclic AMP [extracellular space] <=> 2',3'-Cyclic AMP [periplasm]
   Genes: WP_015728110.1 or WP_015728471.1 or WP_039450031.1 or WP_039450285.1

3. 23cCMP transport via diffusion (extracellular to periplasm)
   2',3'-Cyclic CMP [extracellular space] <=> 2',3'-Cyclic CMP [periplasm]
   Genes: WP_015728110.1 or WP_015728471.1 or WP_039450031.1 or WP_039450285.1

4. 23cGMP transport via diffusion (extracellular to periplasm)
   2',3'-Cyclic GMP [extracellular space] <=> 2',3'-Cyclic GMP [periplasm]
   Genes: WP_015728110.1 or WP_015728471.1 or WP_039450031.1 or WP_039450285.1

5. 23cUMP transport via diffusion (extracellular to periplasm)
   2',3'-Cyclic UMP [extracellular space] <=> 2',3'-Cyclic UMP [periplasm]
   Genes: WP_015728110.1 or WP_015728471.1 or WP_039450031.1 or WP_039450285.1

6. Dihydroxyphenylacetaldehyde transport via diffusion (extracellular to periplasm)
   3,4-Dihydroxyphenylacetaldehyde [extracellular space] <=> 3,4-Dihydroxyphenylacetaldehyde [periplasm]
   Genes: WP_015728110.1 or WP_015728471.1 or WP_039450031.1 or WP_039450285.1

7. 3AMP transport via diffusion (extracellular to periplasm)
   3'-AMP [extracellular space] <=> 3'-AMP [periplasm]
   Genes: WP_015728110.1 or WP_015728471.1 or WP_039450031.1 or WP_039450285.1

8. 3CMP transport via diffusion (extracellular to periplasm)
   3'-cmp [extracellular space] <=> 3'-cmp [periplasm]
   Genes: WP_015728110.1 or WP_015728471.1 or WP_039450031.1 or WP_039450285.1

9. 3GMP transport via diffusion (extracellular to periplasm)
   3'-GMP [extracellular space] <=> 3'-GMP [periplasm]
   Genes: WP_015728110.1 or WP_015728471.1 or WP_039450031.1 or WP_039450285.1

10. 3 hydroxyphenylacetic acid transport via diffusion extracellular to periplasm
   3 Hydroxyphenylacetic acid [extracellular space] <=> 3 Hydroxyphenylacetic acid [periplasm]
   Genes: WP_015728110.1 or WP_015728471.1 or WP_039448113.1 or WP_039450285.1

11. LalaDgluMdap (tripeptide) transport via diffusion (extracellular to periplasm)
   L-alanine-D-glutamate-meso-2,6-diaminoheptanedioate [extracellular space] <=> L-alanine-D-glutamate-meso-2,6-diaminoheptanedioate [periplasm]
   Genes: WP_015728110.1 or WP_015728471.1 or WP_039450031.1 or WP_039450285.1

12. 3UMP transport via diffusion (extracellular to periplasm)
   3'-UMP [extracellular space] <=> 3'-UMP [periplasm]
   Genes: WP_015728110.1 or WP_015728471.1 or WP_039450031.1 or WP_039450285.1

13. LalaDgluMdapDala (pentapeptide) transport via diffusion (extracellular to periplasm)
   L-alanine-D-glutamate-meso-2,6-diaminoheptanedioate-D-alanine [extracellular space] <=> L-alanine-D-glutamate-meso-2,6-diaminoheptanedioate-D-alanine [periplasm]
   Genes: WP_015728110.1 or WP_015728471.1 or WP_039450031.1 or WP_039450285.1

14. 5-Dehydro-D-gluconate transport via diffusion (extracellular to periplasm)
   5-Dehydro-D-gluconate [extracellular space] <=> 5-Dehydro-D-gluconate [periplasm]
   Genes: WP_015728110.1 or WP_015728471.1 or WP_039450031.1 or WP_039450285.1

15. 4-aminobutyrate transport via diffusion (extracellular to periplasm)
   4-Aminobutanoate [extracellular space] <=> 4-Aminobutanoate [periplasm]
   Genes: WP_015728110.1 or WP_015728471.1 or WP_039450031.1 or WP_039450285.1

16. Acetoacetate transport via diffusion (extracellular to periplasm)
   Acetoacetate [extracellular space] <=> Acetoacetate [periplasm]
   Genes: WP_015728110.1 or WP_015728471.1 or WP_039450285.1

17. Acetaldehyde transport via diffusion (extracellular to periplasm)
   Acetaldehyde [extracellular space] <=> Acetaldehyde [periplasm]
   Genes: WP_015728110.1 or WP_015728471.1 or WP_039450031.1 or WP_039450285.1

18. N-acetyl-D-galactosamine 1-phosphate transport via diffusion (extracellular to periplasm)
   N-Acetyl-D-galactosamine 1-phosphate [extracellular space] <=> N-Acetyl-D-galactosamine 1-phosphate [periplasm]
   Genes: WP_015728110.1 or WP_015728471.1 or WP_039450031.1 or WP_039450285.1

19. N-acetyl-D-glucosamine 1-phosphate transport via diffusion (extracellular to periplasm)
   N-Acetyl-D-glucosamine 1-phosphate [extracellular space] <=> N-Acetyl-D-glucosamine 1-phosphate [periplasm]
   Genes: WP_015728110.1 or WP_015728471.1 or WP_039450031.1 or WP_039450285.1

20. N-Acetyl-D-glucosamine transport via diffusion (extracellular to periplasm)
   N-Acetyl-D-glucosamine [extracellular space] <=> N-Acetyl-D-glucosamine [periplasm]
   Genes: WP_015728110.1 or WP_015728471.1 or WP_039450031.1 or WP_039450285.1

21. N-acetylmuramate transport via diffusion (extracellular to periplasm)
   N-Acetylmuramate [extracellular space] => N-Acetylmuramate [periplasm]
   Genes: WP_015728110.1 or WP_015728471.1 or WP_039450031.1 or WP_039450285.1

22. O-Acetyl-L-serine transport via diffusion (extracellular to periplasm)
   O-Acetyl-L-serine [extracellular space] <=> O-Acetyl-L-serine [periplasm]
   Genes: WP_015728110.1 or WP_015728471.1 or WP_039450031.1 or WP_039450285.1

23. Acetate transport via diffusion (extracellular to periplasm)
   Acetate [extracellular space] <=> Acetate [periplasm]
   Genes: WP_015728110.1 or WP_015728471.1 or WP_026050796.1 or WP_039450031.1 or WP_039450285.1 or WP_039451689.1

24. Adenine transport via diffusion (extracellular to periplasm)
   Adenine [extracellular space] <=> Adenine [periplasm]
   Genes: WP_015728110.1 or WP_015728471.1 or WP_039450031.1 or WP_039450285.1

25. Agmatine transport via diffusion (extracellular to periplasm)
   Agmatine [extracellular space] <=> Agmatine [periplasm]
   Genes: WP_015728110.1 or WP_015728471.1 or WP_039450031.1 or WP_039450285.1

26. D-alanyl-D-alanine (DalaDala) transport via diffusion (extracellular to periplasm)
   D-Alanyl-D-alanine [extracellular space] <=> D-Alanyl-D-alanine [periplasm]
   Genes: WP_015728110.1 or WP_015728471.1 or WP_039450031.1 or WP_039450285.1

27. L-alanine transport via diffusion (extracellular to periplasm)
   L-Alanine [extracellular space] <=> L-Alanine [periplasm]
   Genes: WP_015728110.1 or WP_015728471.1 or WP_039450031.1 or WP_039450285.1

28. Allantoin transport via diffusion (extracellular to periplasm)
   Allantoin [extracellular space] <=> Allantoin [periplasm]
   Genes: WP_015728110.1 or WP_015728471.1 or WP_039450285.1

29. AMP transport via diffusion (extracellular to periplasm)
   AMP [extracellular space] <=> AMP [periplasm]
   Genes: WP_015728110.1 or WP_015728471.1 or WP_039450031.1 or WP_039450285.1

30. GlcNAc-anhMurNAc transport via diffusion (extracellular to periplasm)
   N-Acetyl-D-glucosamine(anhydrous)N-Acetylmuramic acid [extracellular space] <=> N-Acetyl-D-glucosamine(anhydrous)N-Acetylmuramic acid [periplasm]
   Genes: WP_015728110.1 or WP_015728471.1 or WP_039450031.1 or WP_039450285.1

31. L-arabinose transport via diffusion (extracellular to periplasm)
   L-Arabinose [extracellular space] <=> L-Arabinose [periplasm]
   Genes: WP_015728110.1 or WP_015728471.1 or WP_039450031.1 or WP_039450285.1

32. L-arginine transport via diffusion (extracellular to periplasm)
   L-Arginine [extracellular space] <=> L-Arginine [periplasm]
   Genes: WP_015728110.1 or WP_015728471.1 or WP_039450031.1 or WP_039450285.1

33. L-ascorbate transport via diffusion (extracellular to periplasm)
   L-Ascorbate [extracellular space] <=> L-Ascorbate [periplasm]
   Genes: WP_015728110.1 or WP_015728471.1 or WP_039450031.1 or WP_039450285.1

34. L-asparagine transport via diffusion (extracellular to periplasm)
   L-Asparagine [extracellular space] <=> L-Asparagine [periplasm]
   Genes: WP_015728110.1 or WP_015728471.1 or WP_039450031.1 or WP_039450285.1

35. Arsenite transport via diffusion (extracellular to periplasm)
   Arsenite [extracellular space] <=> Arsenite [periplasm]
   Genes: WP_015728110.1 or WP_015728471.1 or WP_039450031.1 or WP_039450285.1

36. L-aspartate transport via diffusion (extracellular to periplasm)
   L-Aspartate [extracellular space] <=> L-Aspartate [periplasm]
   Genes: WP_015728110.1 or WP_015728471.1 or WP_039450031.1 or WP_039450285.1

37. Butanesulfonate transport via diffusion (extracellular to periplasm)
   Butanesulfonate [extracellular space] <=> Butanesulfonate [periplasm]
   Genes: WP_015728110.1 or WP_015728471.1 or WP_026050796.1 or WP_039450031.1 or WP_039450285.1 or WP_039451689.1

38. Butyrate transport via diffusion (extracellular to periplasm)
   Butyrate (n-C4:0) [extracellular space] <=> Butyrate (n-C4:0) [periplasm]
   Genes: WP_015728110.1 or WP_015728471.1 or WP_026050796.1 or WP_039450031.1 or WP_039450285.1 or WP_039451689.1

39. Calcium (Ca+2) transport via diffusion (extracellular to periplasm), EC 3.6.3.8
   Calcium [extracellular space] <=> Calcium [periplasm]
   Genes: WP_015728110.1 or WP_015728471.1 or WP_026050796.1 or WP_039450031.1 or WP_039450285.1 or WP_039451689.1

40. Cadmium (Cd+2) transport via diffusion (extracellular to periplasm)
   Cadmium [extracellular space] <=> Cadmium [periplasm]
   Genes: WP_015728110.1 or WP_015728471.1 or WP_026050796.1 or WP_039450031.1 or WP_039450285.1 or WP_039451689.1

41. L-Cysteinylglycine transport via diffusion (extracellular to periplasm)
   Cys-Gly [extracellular space] <=> Cys-Gly [periplasm]
   Genes: WP_015728110.1 or WP_015728471.1 or WP_039450031.1 or WP_039450285.1

42. Choline transport via diffusion (extracellular to periplasm)
   Choline [extracellular space] <=> Choline [periplasm]
   Genes: WP_015728110.1 or WP_015728471.1 or WP_039450031.1 or WP_039450285.1

43. Chitobiose transport via diffusion (extracellular to periplasm)
   N,N'-diacetylchitobiose [extracellular space] <=> N,N'-diacetylchitobiose [periplasm]
   Genes: WP_015728110.1 or WP_015728471.1 or WP_039450285.1

44. Cellobiose transport transport via diffusion extracellular to periplasm
   Cellobiose [extracellular space] <=> Cellobiose [periplasm]
   Genes: WP_015728110.1 or WP_015728471.1 or WP_039448113.1 or WP_039450285.1

45. Cellobiose transport via permease
   Cellobiose [periplasm] => Cellobiose [cytosol]

46. Chloride (Cl-1) transport via diffusion (extracellular to periplasm)
   Chloride [extracellular space] <=> Chloride [periplasm]
   Genes: WP_015728110.1 or WP_015728471.1 or WP_026050796.1 or WP_039450031.1 or WP_039450285.1 or WP_039451689.1

47. CMP transport via diffusion (extracellular to periplasm)
   CMP [extracellular space] <=> CMP [periplasm]
   Genes: WP_015728110.1 or WP_015728471.1 or WP_039450031.1 or WP_039450285.1

48. Chloramphenicol transport via diffusion (extracellular to periplasm)
   Chloramphenicol [extracellular space] <=> Chloramphenicol [periplasm]
   Genes: WP_015728110.1 or WP_015728471.1 or WP_039450285.1

49. CO2 transport via diffusion (extracellular to periplasm)
   CO2 [extracellular space] <=> CO2 [periplasm]
   Genes: WP_015728110.1 or WP_015728471.1 or WP_026050796.1 or WP_039450031.1 or WP_039450285.1 or WP_039451689.1

50. Cobalt (Co+2) transport via diffusion (extracellular to periplasm)
   Co2+ [extracellular space] <=> Co2+ [periplasm]
   Genes: WP_015728110.1 or WP_015728471.1 or WP_026050796.1 or WP_039450031.1 or WP_039450285.1 or WP_039451689.1

51. Cytosine transport via diffusion (extracellular to periplasm)
   Cytosine [extracellular space] <=> Cytosine [periplasm]
   Genes: WP_015728110.1 or WP_015728471.1 or WP_039450031.1 or WP_039450285.1

52. Copper (Cu+2) transport via diffusion (extracellular to periplasm)
   Cu2+ [extracellular space] <=> Cu2+ [periplasm]
   Genes: WP_015728110.1 or WP_015728471.1 or WP_026050796.1 or WP_039450031.1 or WP_039450285.1 or WP_039451689.1

53. Copper (Cu+1) transport via diffusion (extracellular to periplasm)
   Cu+ [extracellular space] <=> Cu+ [periplasm]
   Genes: WP_015728110.1 or WP_015728471.1 or WP_026050796.1 or WP_039450031.1 or WP_039450285.1 or WP_039451689.1

54. Cyanide transport via diffusion (extracellular to periplasm)
   Hydrogen cyanide [extracellular space] <=> Hydrogen cyanide [periplasm]
   Genes: WP_015728110.1 or WP_015728471.1 or WP_039450031.1 or WP_039450285.1

55. L-cysteine transport via diffusion (extracellular to periplasm)
   L-Cysteine [extracellular space] <=> L-Cysteine [periplasm]
   Genes: WP_015728110.1 or WP_015728471.1 or WP_039450031.1 or WP_039450285.1

56. Cytidine transport via diffusion (extracellular to periplasm)
   Cytidine [extracellular space] <=> Cytidine [periplasm]
   Genes: WP_015728110.1 or WP_015728471.1 or WP_039450031.1 or WP_039450285.1

57. D-Alanine transport via diffusion (extracellular to periplasm)
   D-Alanine [extracellular space] <=> D-Alanine [periplasm]
   Genes: WP_015728110.1 or WP_015728471.1 or WP_039450031.1 or WP_039450285.1

58. DAMP transport via diffusion (extracellular to periplasm)
   DAMP [extracellular space] <=> DAMP [periplasm]
   Genes: WP_015728110.1 or WP_015728471.1 or WP_039450031.1 or WP_039450285.1

59. 1,5-Diaminopentane transport via diffusion (extracellular to periplasm)
   1,5-Diaminopentane [extracellular space] <=> 1,5-Diaminopentane [periplasm]
   Genes: WP_015728110.1 or WP_015728471.1 or WP_039450031.1 or WP_039450285.1

60. D-arabinose transport via diffusion (extracellular to periplasm)
   D Arabinose [extracellular space] <=> D Arabinose [periplasm]
   Genes: WP_015728110.1 or WP_015728471.1 or WP_039448113.1 or WP_039450285.1

61. Decanoate transport via diffusion (extracellular to periplasm)
   Decanoate (n-C10:0) [extracellular space] <=> Decanoate (n-C10:0) [periplasm]
   Genes: WP_015728110.1 or WP_015728471.1 or WP_039450031.1 or WP_039450285.1

62. DCMP transport via diffusion (extracellular to periplasm)
   DCMP [extracellular space] <=> DCMP [periplasm]
   Genes: WP_015728110.1 or WP_015728471.1 or WP_039450031.1 or WP_039450285.1

63. DGMP transport via diffusion (extracellular to periplasm)
   DGMP [extracellular space] <=> DGMP [periplasm]
   Genes: WP_015728110.1 or WP_015728471.1 or WP_039450031.1 or WP_039450285.1

64. Deoxyguanosine transport via diffusion (extracellular to periplasm)
   Deoxyguanosine [extracellular space] <=> Deoxyguanosine [periplasm]
   Genes: WP_015728110.1 or WP_015728471.1 or WP_039450031.1 or WP_039450285.1

65. DIMP transport via diffusion (extracellular to periplasm)
   DIMP [extracellular space] <=> DIMP [periplasm]
   Genes: WP_015728110.1 or WP_015728471.1 or WP_039450031.1 or WP_039450285.1

66. Deoxyinosine transport via diffusion (extracellular to periplasm)
   Deoxyinosine [extracellular space] <=> Deoxyinosine [periplasm]
   Genes: WP_015728110.1 or WP_015728471.1 or WP_039450031.1 or WP_039450285.1

67. Dimethyl sulfoxide transport via diffusion (extracellular to periplasm)
   Dimethyl sulfoxide [extracellular space] <=> Dimethyl sulfoxide [periplasm]
   Genes: WP_015728110.1 or WP_015728471.1 or WP_039450031.1 or WP_039450285.1

68. Dimethyl sulfide transport via diffusion (extracellular to periplasm)
   Dimethyl sulfide [extracellular space] <=> Dimethyl sulfide [periplasm]
   Genes: WP_015728110.1 or WP_015728471.1 or WP_039450031.1 or WP_039450285.1

69. Dopamine transport via diffusion (extracellular to periplasm)
   Dopamine [extracellular space] <=> Dopamine [periplasm]
   Genes: WP_015728110.1 or WP_015728471.1 or WP_039450031.1 or WP_039450285.1

70. Doxorubicin transport via diffusion (extracellular to periplasm)
   Doxorubicin [extracellular space] <=> Doxorubicin [periplasm]
   Genes: WP_015728110.1 or WP_015728471.1 or WP_039450285.1

71. DTMP transport via diffusion (extracellular to periplasm)
   DTMP [extracellular space] <=> DTMP [periplasm]
   Genes: WP_015728110.1 or WP_015728471.1 or WP_039450031.1 or WP_039450285.1

72. DUMP transport via diffusion (extracellular to periplasm)
   DUMP [extracellular space] <=> DUMP [periplasm]
   Genes: WP_015728110.1 or WP_015728471.1 or WP_039450031.1 or WP_039450285.1

73. Ethanolamine transport via diffusion (extracellular)
   Ethanolamine [extracellular space] <=> Ethanolamine [periplasm]
   Genes: WP_015728110.1 or WP_015728471.1 or WP_039450031.1 or WP_039450285.1

74. Ethanol transport via diffusion (extracellular to periplasm)
   Ethanol [extracellular space] <=> Ethanol [periplasm]
   Genes: WP_015728110.1 or WP_015728471.1 or WP_026050796.1 or WP_039450031.1 or WP_039450285.1 or WP_039451689.1

75. Fructose 6-phosphate transport via diffusion (extracellular to periplasm)
   D-Fructose 6-phosphate [extracellular space] <=> D-Fructose 6-phosphate [periplasm]
   Genes: WP_015728110.1 or WP_015728471.1 or WP_039450031.1 or WP_039450285.1

76. Formaldehyde transport via diffusion (extracellular to periplasm)
   Formaldehyde [extracellular space] <=> Formaldehyde [periplasm]
   Genes: WP_015728110.1 or WP_015728471.1 or WP_039450031.1 or WP_039450285.1

77. Iron (II) transport via diffusion (extracellular to periplasm)
   Fe2+ [extracellular space] <=> Fe2+ [periplasm]
   Genes: WP_015728110.1 or WP_015728471.1 or WP_026050796.1 or WP_039450031.1 or WP_039450285.1 or WP_039451689.1

78. Iron (III) transport via diffusion (extracellular to periplasm)
   Fe3+ [extracellular space] <=> Fe3+ [periplasm]
   Genes: WP_015728110.1 or WP_015728471.1 or WP_026050796.1 or WP_039450031.1 or WP_039450285.1 or WP_039451689.1

79. Formamide transport via diffusion extracellular to periplasm
   Formamide [extracellular space] <=> Formamide [periplasm]
   Genes: WP_015728471.1 or WP_039450285.1

80. Formate transport via diffusion (extracellular to periplasm)
   Formate [extracellular space] <=> Formate [periplasm]
   Genes: WP_015728110.1 or WP_015728471.1 or WP_026050796.1 or WP_039450031.1 or WP_039450285.1 or WP_039451689.1

81. D-fructose transport via diffusion (extracellular to periplasm)
   D-Fructose [extracellular space] <=> D-Fructose [periplasm]
   Genes: WP_015728110.1 or WP_015728471.1 or WP_039450031.1 or WP_039450285.1

82. Fumarate transport via diffusion (extracellular to periplasm)
   Fumarate [extracellular space] <=> Fumarate [periplasm]
   Genes: WP_015728110.1 or WP_015728471.1 or WP_039450031.1 or WP_039450285.1

83. Fusidic acid transport via diffusion (extracellular to periplasm)
   Fusidic acid [extracellular space] <=> Fusidic acid [periplasm]
   Genes: WP_015728110.1 or WP_015728471.1 or WP_039450285.1

84. D-glucose 1-phosphate transport via diffusion
   D-Glucose 1-phosphate [extracellular space] <=> D-Glucose 1-phosphate [periplasm]
   Genes: WP_015728110.1 or WP_015728471.1 or WP_039450031.1 or WP_039450285.1

85. Glycero-3-phosphocholine transport via diffusion (extracellular to periplasm)
   Sn-Glycero-3-phosphocholine [extracellular space] <=> Sn-Glycero-3-phosphocholine [periplasm]
   Genes: WP_015728110.1 or WP_015728471.1 or WP_039450031.1 or WP_039450285.1

86. Glycero-3-phosphoethanolamine transport via diffusion (extracellular to periplasm)
   Sn-Glycero-3-phosphoethanolamine [extracellular space] <=> Sn-Glycero-3-phosphoethanolamine [periplasm]
   Genes: WP_015728110.1 or WP_015728471.1 or WP_039450031.1 or WP_039450285.1

87. Glycerophoglycerol transport via diffusion (extracellular to periplasm)
   Glycerophosphoglycerol [extracellular space] <=> Glycerophosphoglycerol [periplasm]
   Genes: WP_015728110.1 or WP_015728471.1 or WP_039450031.1 or WP_039450285.1

88. Glycero-3-phospho-1-inositol transport via diffusion (extracellular to periplasm)
   Sn-Glycero-3-phospho-1-inositol [extracellular space] <=> Sn-Glycero-3-phospho-1-inositol [periplasm]
   Genes: WP_015728110.1 or WP_015728471.1 or WP_039450031.1 or WP_039450285.1

89. Glycerophosphserine transport via diffusion (extracellular to periplasm)
   Glycerophosphoserine [extracellular space] <=> Glycerophosphoserine [periplasm]
   Genes: WP_015728110.1 or WP_015728471.1 or WP_039450031.1 or WP_039450285.1

90. Glucose 6-phosphate transport via diffusion (extracellular to periplasm)
   D-Glucose 6-phosphate [extracellular space] <=> D-Glucose 6-phosphate [periplasm]
   Genes: WP_015728110.1 or WP_015728471.1 or WP_039450031.1 or WP_039450285.1

91. D-galactose 1-phosphate transport via diffusion (extracellular to periplasm)
   Alpha-D-Galactose 1-phosphate [extracellular space] <=> Alpha-D-Galactose 1-phosphate [periplasm]
   Genes: WP_015728110.1 or WP_015728471.1 or WP_039450031.1 or WP_039450285.1

92. Beta D-galactose transport via diffusion (extracellular to periplasm)
   Beta D-Galactose [extracellular space] <=> Beta D-Galactose [periplasm]
   Genes: WP_015728110.1 or WP_015728471.1 or WP_039450031.1 or WP_039450285.1

93. L-galactonate transport via diffusion (extracellular to periplasm)
   L-Galactonate [extracellular space] <=> L-Galactonate [periplasm]
   Genes: WP_015728110.1 or WP_015728471.1 or WP_039450031.1 or WP_039450285.1

94. D-galactose transport via diffusion (extracellular to periplasm)
   D-Galactose [extracellular space] <=> D-Galactose [periplasm]
   Genes: WP_015728110.1 or WP_015728471.1 or WP_039450031.1 or WP_039450285.1

95. D-galacturonate transport via diffusion (extracellular to periplasm)
   D-Galacturonate [extracellular space] <=> D-Galacturonate [periplasm]
   Genes: WP_015728110.1 or WP_015728471.1 or WP_026050796.1 or WP_039450031.1 or WP_039450285.1 or WP_039451689.1

96. D-glucosamine 6-phosphate transport via diffusion (extracellular to periplasm)
   D-Glucosamine 6-phosphate [extracellular space] <=> D-Glucosamine 6-phosphate [periplasm]
   Genes: WP_015728110.1 or WP_015728471.1 or WP_039450031.1 or WP_039450285.1

97. D-gluconate transport via diffusion (extracellular to periplasm)
   D-Gluconate [extracellular space] <=> D-Gluconate [periplasm]
   Genes: WP_015728110.1 or WP_015728471.1 or WP_039450031.1 or WP_039450285.1

98. Glucose transport via diffusion (extracellular to periplasm)
   D-Glucose [extracellular space] <=> D-Glucose [periplasm]
   Genes: WP_015728110.1 or WP_015728471.1 or WP_026050587.1 or WP_039450031.1 or WP_039450285.1

99. D-glucuronate 1-phosphate transport via diffusion (extracellular to periplasm)
   D-Glucuronate 1-phosphate [extracellular space] <=> D-Glucuronate 1-phosphate [periplasm]
   Genes: WP_015728110.1 or WP_015728471.1 or WP_039450031.1 or WP_039450285.1

100. D-glucuronat transport via diffusion (extracellular to periplasm)
   D-Glucuronate [extracellular space] <=> D-Glucuronate [periplasm]
   Genes: WP_015728110.1 or WP_015728471.1 or WP_026050796.1 or WP_039450031.1 or WP_039450285.1 or WP_039451689.1

Subsystem: Transport, Outer Membrane Porin